Glutamate metabolism in Clostridium tepidiprofundi DSM 19306
Subsystem of EMBL GEMs Clostridium tepidiprofundi DSM 19306, a genome-scale metabolic model of Clostridium tepidiprofundi DSM 19306. It holds 4 reactions and 5 genes.
The model file names no subsystems; reactions are grouped by the subsystem or pathway that their identifiers have in BiGG, VMH, KEGG or MetaCyc, so a group may be only a fragment of its pathway.

1. Glutamine synthetase (GLNS), EC 6.3.1.2
   ATP + L-Glutamate + Ammonium → ADP + L-Glutamine + H+ + Phosphate  (cytosol)
   Genes: WP_066823852.1 or WP_066827056.1

2. Glutaminase (GLUN), EC 6.3.5.5
   L-Glutamine + H2O → L-Glutamate + Ammonium  (cytosol)
   Genes: WP_066826434.1

3. Glutamate dehydrogenase  NAD (GLUDxi), EC 1.4.1.4
   L-Glutamate + H2O + NAD+ → 2-Oxoglutarate + H+ + NADH + Ammonium  (cytosol)
   Genes: WP_066821017.1

4. Glutamate dehydrogenase (NADP) (GLUDy), EC 1.4.1.4
   L-Glutamate + H2O + NADP+ ⇌ 2-Oxoglutarate + H+ + NADPH + Ammonium  (cytosol)
   Genes: WP_066821017.1 or WP_066823282.1

Genes: WP_066823852.1, WP_066827056.1, WP_066821017.1, WP_066823282.1, WP_066826434.1